# DSG3
Organism: Pan troglodytes

Ligands in cell-cell communication lists:
- DSC1: listed by ConnectomeDB2025; inferred from the human pair; PMID 27298358
- DSC2: listed by ConnectomeDB2025; inferred from the human pair; PMID 27298358
- DSC3: listed by ConnectomeDB2025; inferred from the human pair; PMID 27298358
- DSG3: listed by ConnectomeDB2025; inferred from the human pair; PMID 21098030